Pathway: Phosphotransferase system (PTS) - Rubellicoccus peritrichatus
KEGG pathway puo02060
Organism: Rubellicoccus peritrichatus (Prokaryotes > Bacteria > Verrucomicrobiota > Rubellicoccus)
Projected from a reference pathway through KEGG orthologs, so not all of it need apply to this organism.
Class: Environmental Information Processing > Membrane transport

The phosphoenolpyruvate (PEP)-dependent phosphotransferase system (PTS) is a major mechanism used by bacteria for uptake of carbohydrates, particularly hexoses, hexitols, and disaccharides, where the source of energy is from PEP. The PTS consists of two general components, enzyme I (EI) and histidine phosphocarrier protein (HPr), and of membrane-bound sugar specific permeases (enzymes II). Each enzyme II (EII) complex consists of one or two hydrophobic integral membrane domains (domains C and D) and two hydrophilic domains (domains A and B). EII complexes may exist as distinct proteins or as a single multidomain protein. The PTS catalyzes the uptake of carbohydrates and their conversion into their respective phosphoesters during transport. There are four successive phosphoryl transfers in the PTS. Initial autophosphorylation of EI, using PEP as a substrate, is followed by transfer of the phosphoryl group from EI to HPr. EIIA catalyzes the self-phosphoryl transfer from HPr after which the phosphoryl group is transferred to histidine or cysteine residues of EIIB. The sugar is transported through the membrane-bound EIIC and is phosphorylated by the appropriate sugar-specific EIIB.

Genes:
- RZN69_22085: HPr family phosphocarrier protein [K02784]
